# Monobactam biosynthesis - Agrilutibacter solisilvae
KEGG pathway lsf00261
Organism: Agrilutibacter solisilvae (Prokaryotes > Bacteria > other Gammaproteobacteria > Agrilutibacter)
Genes are placed on KEGG's reference pathway by orthology. The organism may not use every step.
Only part of this genome's gene assignments is listed here.
Class: Metabolism > Biosynthesis of other secondary metabolites

[Reactions]
* L-Aspartate => 4-Phospho-L-aspartate. ATP + L-Aspartate <=> ADP + 4-Phospho-L-aspartate (R00480, EC 2.7.2.4). Catalysed by bifunctional aspartokinase / homoserine dehydrogenase 1: thrA (I8J32_006505).
* Sulfate => Adenylyl sulfate. ATP + Sulfate <=> Diphosphate + Adenylyl sulfate (R00529, EC 2.7.7.4). Catalysed by bifunctional enzyme CysN/CysC: cysN (I8J32_017300); sulfate adenylyltransferase subunit 2: cysD (I8J32_017305).
